L-serine biosynthesis in Desulfonatronospira thiodismutans ASO3-1

Class: Amino-acid biosynthesis. Proteins placed by automatic annotation (unreviewed entries).

Sub-pathway: L-serine from 3-phospho-D-glycerate
Step 1 of 3: phosphoglycerate dehydrogenase (EC 1.1.1.95); 2-oxoglutarate reductase (EC 1.1.1.399). Genes: Dthio_PD3384 (D6SMN1)
  (2R)-3-phosphoglycerate + NAD(+) = 3-phosphooxypyruvate + NADH + H(+) [RHEA:12641]
  (R)-2-hydroxyglutarate + NAD(+) = 2-oxoglutarate + NADH + H(+) [RHEA:49612]
